RAB38: predicted functional interactions
Reactome functional interaction network. Organism: Homo sapiens.

- RAB38 has a predicted functional interaction (classifier score) with ANKRD27 (0.91), RAB29 (0.98), RAB32 (0.99).